Organism: Chenopodium quinoa
Source: MapMan bin assignment (MapMan store resource 546)

De-novo pathway (7):
aur62001201-ra, aur62017725-ra, aur62022128-ra, aur62032955-ra, aur62036486-ra, aur62037090-ra, aur62038367-ra

Preiss-Handler salvage pathway (8):
aur62003895-ra, aur62012880-ra, aur62017708-ra, aur62027104-ra, aur62001914-ra, aur62003666-ra, aur62017976-ra, aur62032973-ra

Nicotinamide/nicotinate mononucleotide adenylyltransferase (2):
aur62004423-ra, aur62022629-ra

Synthase (4):
aur62015016-ra, aur62029097-ra, aur62007020-ra, aur62019884-ra

Kinase (6):
aur62007719-ra, aur62000145-ra, aur62019326-ra, aur62039577-ra, aur62019651-ra, aur62013423-ra

Homeostasis (7):
aur62007131-ra, aur62017104-ra, aur62029078-ra, aur62012845-ra, aur62036458-ra, aur62021814-ra, aur62018881-ra

MapMan bin: Coenzyme metabolism > NAD/NADP biosynthesis
Identifier: 7.9
Parent bin: Coenzyme metabolism
Child terms with annotated genes: Coenzyme metabolism > NAD/NADP biosynthesis > de-novo pathway (7); Coenzyme metabolism > NAD/NADP biosynthesis > Preiss-Handler salvage pathway (8); Coenzyme metabolism > NAD/NADP biosynthesis > nicotinamide/nicotinate mononucleotide adenylyltransferase (2); Coenzyme metabolism > NAD/NADP biosynthesis > NAD synthase (4); Coenzyme metabolism > NAD/NADP biosynthesis > NAD kinase (6); Coenzyme metabolism > NAD/NADP biosynthesis > NAD homeostasis (7)
